Protein biosynthesis > translation initiation > Pre-Initiation Complex (PIC) module > eIF2 Met-tRNA binding factor activity > eIF2-GDP recycling complex (eIF2B) > component eIF2B-epsilon
Ananas comosus, MapMan bin assignment (PLAZA 5.0)

Identifier: 17.4.1.2.3.5
Parent bin: Protein biosynthesis > translation initiation > Pre-Initiation Complex (PIC) module > eIF2 Met-tRNA binding factor activity > eIF2-GDP recycling complex (eIF2B)

Genes assigned to this bin (1):
- Aco006968
